One subsystem of EMBL GEMs Humibacter albus DSM 18994, a genome-scale metabolic model of Humibacter albus DSM 18994: 4 reactions and 4 genes.
The model file names no subsystems; reactions are grouped by the subsystem or pathway that their identifiers have in BiGG, VMH, KEGG or MetaCyc, so a group may be only a fragment of its pathway.

1. Glycolate oxidase, EC 1.1.3.15
   Glycolate + O2 → Glyoxylate + Hydrogen peroxide  (cytosol)
   Genes: WP_022901729.1

2. Glyoxylate oxidase
   Glyoxylate + H2O + NAD+ → 2 H+ + NADH + Oxalate  (cytosol)
   Genes: WP_022901755.1

3. Serine-glyoxilate aminotransferase, EC 2.6.1.45
   Glyoxylate + L-Serine ⇌ Glycine + Hydroxypyruvate  (cytosol)
   Genes: WP_084485669.1

4. Glycine oxidase, EC 1.4.3.19, 1.4.3.3
   Glycine + H2O + O2 → Glyoxylate + Hydrogen peroxide + Ammonium  (cytosol)
   Genes: WP_051143050.1

Subsystem: Glyoxylate and dicarboxylate metabolism